KDO(2)-lipid A biosynthesis in Marinobacter mobilis

Class: Glycolipid biosynthesis. Proteins placed by automatic annotation (unreviewed entries).

Sub-pathway: KDO(2)-lipid A from CMP-3-deoxy-D-manno-octulosonate and lipid IV(A)
Step 3 of 4: Kdo2-lipid IVA acyltransferase (EC 2.3.1.241). Genes: lpxL (SAMN04487960_108151, A0A1H3AYG3)
  an alpha-Kdo-(2->4)-alpha-Kdo-(2->6)-lipid IVA + a fatty acyl-[ACP] = an alpha-Kdo-(2->4)-alpha-Kdo-(2->6)-(acyl)-lipid IVA + holo-[ACP] [RHEA:69396]

Not placed at a step:
Other members. Genes: acpP (SAMN04487960_101373, A0A1H2QZU2), acpP (SAMN04487960_106176, A0A1H2Z536)
